A KEGG organism pathway
Organism: Orcinus orca (killer whale) (Eukaryotes > Animals > Mammals > Artiodactyla)
Projected from a reference pathway through KEGG orthologs, so not all of it need apply to this organism.

[Interactions and regulation (reference wiring, genes placed by orthology)]
  CDX2 induces expression of MUC2, CDH17, REG4 and ABCB1.
  CDX2 represses expression of SHH.
  WNT1 group (WNT1, WNT2, WNT2B, WNT3, WNT3A, WNT4, WNT5A, WNT5B, WNT6, WNT7A, WNT7B, WNT8A, WNT8B, WNT9B, WNT9A, WNT10B, WNT10A, WNT11, WNT16) activates the complex of LRP5/LRP6 + FZD1 group (FZD1, FZD7, FZD2, FZD3, FZD4, FZD8, FZD5, FZD6, FZD9, FZD10).
  FZD1 group activates DVL3/DVL2/DVL1.
  DVL3/DVL2/DVL1 binds FRAT1/FRAT2.
  DVL3/DVL2/DVL1 inhibits GSK3B.
  The complex of AXIN1/AXIN2 + APC/APC2 + GSK3B inhibits the complex of CSNK1A1 + CTNNB1 by phosphorylation.
  CTNNB1 activates TCF7 group (TCF7, TCF7L1, TCF7L2, LEF1).
  TCF7 group induces expression of MYC and CCND1.
  Retinoate/9-cis-Retinoic acid activates the complex of RARB + RXRA/RXRB/RXRG (this link is lost in the disease state).
  TP53 has lost its interaction with CDKN1A, GADD45G/GADD45A/GADD45B, BAX, BAK1, DDB2 and POLK.
  EGF activates the complex of ERBB2 + EGFR.
  The complex of ERBB2 + EGFR activates SHC1 group (SHC1, SHC2, SHC3, SHC4) and PIK3CA group (PIK3CA, PIK3CD, PIK3CB, PIK3R3, PIK3R2, PIK3R1).
  SHC1 group activates GRB2.
  GRB2 activates SOS2/SOS1/105748221 [SOS].
  SOS2/SOS1/105748221 [SOS] activates HRAS group (HRAS, KRAS, NRAS, 101271947 [HRAS]).
  HRAS group activates ARAF/BRAF/RAF1.
  ARAF/BRAF/RAF1 activates MAP2K1/MAP2K2 by phosphorylation.
  MAP2K1/MAP2K2 activates MAPK1/MAPK3 by phosphorylation.
  PIK3CA group activates Phosphatidylinositol-3,4,5-trisphosphate.
  Phosphatidylinositol-3,4,5-trisphosphate activates AKT2/AKT1/AKT3.
  AKT2/AKT1/AKT3 indirectly activates MTOR.
  AKT2/AKT1/AKT3 inhibits TP53 by phosphorylation.
  TP53 inhibits BCL2.
  MTOR activates RPS6KB1/RPS6KB2.
  TERT activates DNA.
  TGFB1/TGFB2/TGFB3 activates the complex of TGFBR1 + TGFBR2.
  The complex of TGFBR1 + TGFBR2 has lost its interaction with SMAD2/SMAD3.
  SMAD2/SMAD3 binds SMAD4.
  SMAD2/SMAD3 induces expression of CDKN2B/105748701 [CDKN2B] and CDKN1A (this link is lost in the disease state).
  CDKN1B inhibits the complex of CCNE1/CCNE2 + CDK2 (this link is lost in the disease state).
  The complex of CCNE1/CCNE2 + CDK2 phosphorylates RB1.
  RB1 dissociates from E2F1/E2F2/E2F3.
  CDH1 binds CTNNA1/CTNNA2/101279843 [CTNNA] and JUP.
  CDH1 binds CTNNB1 (missing interaction).
  HGF activates MET.
  MET activates GRB2 and GAB1.
  GAB1 activates PIK3CA group.
  AKT2/AKT1/AKT3 inhibits GSK3B.
  FGF1 group (FGF1, FGF2, FGF20, FGF4, FGF3, FGF16, FGF6, FGF18, FGF22, FGF5, FGF10, FGF9, FGF17, FGF8, FGF7, FGF19, FGF21, FGF23) activates FGFR2.
  FGFR2 activates GRB2 and GAB1.
  TERT activates DNA.
  TP53 induces expression of CDKN1A, GADD45G/GADD45A/GADD45B, BAX, BAK1, DDB2 and POLK (this link is lost in the disease state).

[Genes]
  WNT2 (101279049): protein Wnt-2 [K00182]
  WNT2B (101289035): protein Wnt-2b isoform X2 [K00182]
  WNT3 (101279993): proto-oncogene Wnt-3 isoform X3 [K00312]
  WNT3A (101282623): protein Wnt-3a [K00312]
  WNT4 (101270876): protein Wnt-4 isoform X2 [K00408]
  WNT5A (101278965): protein Wnt-5a isoform X2 [K00444]
  WNT5B (101289426): protein Wnt-5b [K00444]
  WNT6 (101288015): protein Wnt-6 isoform X2 [K00445]
  WNT7A (101278865): protein Wnt-7a [K00572]
  WNT7B (101282844): protein Wnt-7b isoform X3 [K00572]
  WNT8A (101278440): protein Wnt-8a isoform X2 [K00714]
  WNT8B (101284317): protein Wnt-8b [K00714]
  PIK3CA (101278075): phosphatidylinositol 4,5-bisphosphate 3-kinase catalytic subunit alpha isoform [K00922; EC 2.7.1.153]
  PIK3CD (101278974): phosphatidylinositol 4,5-bisphosphate 3-kinase catalytic subunit delta isoform isoform X2 [K00922; EC 2.7.1.153]
  PIK3CB (101283011): phosphatidylinositol 4,5-bisphosphate 3-kinase catalytic subunit beta isoform isoform X1 [K00922; EC 2.7.1.153]
  WNT9B (101280238): protein Wnt-9b [K01064]
  WNT9A (101282876): protein Wnt-9a isoform X2 [K01064]
  WNT10B (101270797): protein Wnt-10b [K01357]
  WNT10A (101287762): protein Wnt-10a [K01357]
  WNT11 (101284277): protein Wnt-11 isoform X1 [K01384]
  WNT16 (101286771): protein Wnt-16 [K01558]
  APC (101275920): adenomatous polyposis coli protein isoform X1 [K02085]
  APC2 (101276919): adenomatous polyposis coli protein 2 isoform X4 [K02085]
  CTNNB1 (101289583): catenin beta-1 [K02105]
  AXIN1 (101272348): axin 1 [K02157]
  BAX (101285349): apoptosis regulator BAX isoform X1 [K02159]
  BCL2 (101276750): apoptosis regulator Bcl-2 [K02161]
  CDK2 (101289729): cyclin-dependent kinase 2 isoform X2 [K02206; EC 2.7.11.22]
  FZD2 (101275160): frizzled-2 [K02235]
  FZD3 (101285690): frizzled-3 isoform X2 [K02329]
  DVL3 (101270557): LOW QUALITY PROTEIN: segment polarity protein dishevelled homolog DVL-3 [K02353]
  DVL2 (101274659): segment polarity protein dishevelled homolog DVL-2 isoform X7 [K02353]
  DVL1 (101278332): segment polarity protein dishevelled homolog DVL-1 isoform X2 [K02353]
  FZD4 (101278647): frizzled-4 [K02354]
  FZD8 (101277128): frizzled-8 [K02375]
  FZD5 (101285816): frizzled-5 [K02375]
  FZD6 (101270887): frizzled-6 [K02376]
  FZD1 (101276229): frizzled-1 [K02432]
  FZD7 (101277955): frizzled-7 [K02432]
  TCF7 (101289599): transcription factor 7 isoform X3 [K02620]
  PIK3R3 (101277568): phosphatidylinositol 3-kinase regulatory subunit gamma isoform X1 [K02649]
  PIK3R2 (101281352): phosphatidylinositol 3-kinase regulatory subunit beta isoform X2 [K02649]
  PIK3R1 (101285437): phosphatidylinositol 3-kinase regulatory subunit alpha isoform X1 [K02649]
  101271947: GTPase HRas-like isoform X4 [K02833]
  HRAS (101286301): GTPase HRas isoform X2 [K02833]
  FZD9 (101283735): frizzled-9 [K02842]
  FZD10 (101284263): frizzled-10 [K02842]
  LRP5 (101271043): low-density lipoprotein receptor-related protein 5 isoform X2 [K03068]
  LRP6 (101289190): low-density lipoprotein receptor-related protein 6 isoform X2 [K03068]
  FRAT1 (101290120): frequently rearranged in advanced T-cell lymphomas 1 [K03069]
  GSK3B (101283259): glycogen synthase kinase-3 beta isoform X1 [K03083; EC 2.7.11.26]
  FRAT2 (101282307): frequently rearranged in advanced T-cell lymphomas 2 [K03096]
  SOS2 (101284580): son of sevenless homolog 2 isoform X2 [K03099]
  SOS1 (101286587): son of sevenless homolog 1 isoform X1 [K03099]
  105748221: son of sevenless [K03099]
  WNT1 (101270541): proto-oncogene Wnt-1 [K03209]
  POLK (101276684): DNA polymerase kappa [K03511; EC 2.7.7.7]
  EGF (101283152): pro-epidermal growth factor [K04357]
  FGF20 (101273136): fibroblast growth factor 20 [K04358]
  FGF4 (101273794): fibroblast growth factor 4 [K04358]
  FGF3 (101274052): LOW QUALITY PROTEIN: fibroblast growth factor 3 [K04358]
  FGF16 (101274700): fibroblast growth factor 16 [K04358]
  FGF6 (101275198): fibroblast growth factor 6 [K04358]
  FGF18 (101276595): fibroblast growth factor 18 [K04358]
  FGF22 (101279631): LOW QUALITY PROTEIN: fibroblast growth factor 22 [K04358]
  FGF5 (101281106): fibroblast growth factor 5 [K04358]
  FGF10 (101281389): fibroblast growth factor 10 [K04358]
  FGF9 (101284280): fibroblast growth factor 9 [K04358]
  FGF17 (101287893): fibroblast growth factor 17 [K04358]
  FGF8 (101287969): fibroblast growth factor 8 isoform X1 [K04358]
  FGF7 (101288260): fibroblast growth factor 7 [K04358]
  EGFR (101275398): epidermal growth factor receptor isoform X2 [K04361; EC 2.7.10.1]
  GRB2 (101271441): growth factor receptor-bound protein 2 [K04364]
  BRAF (101277195): serine/threonine-protein kinase B-raf isoform X4 [K04365; EC 2.7.11.1]
  RAF1 (101272984): RAF proto-oncogene serine/threonine-protein kinase isoform X1 [K04366; EC 2.7.11.1]
  MAP2K1 (101286388): dual specificity mitogen-activated protein kinase kinase 1 [K04368; EC 2.7.12.2]
  MAP2K2 (101287162): dual specificity mitogen-activated protein kinase kinase 2 isoform X1 [K04369; EC 2.7.12.2]
  MAPK1 (101273287): mitogen-activated protein kinase 1 isoform X1 [K04371; EC 2.7.11.24]
  MAPK3 (101289394): mitogen-activated protein kinase 3 [K04371; EC 2.7.11.24]
  MYC (101274490): myc proto-oncogene protein [K04377]
  AXIN2 (101277024): axin-2 isoform X1 [K04385]
  TGFBR2 (101289351): TGF-beta receptor type-2 isoform X1 [K04388; EC 2.7.11.30]
  GADD45G (101281489): growth arrest and DNA damage-inducible protein GADD45 gamma [K04402]
  GADD45A (101281934): growth arrest and DNA damage-inducible protein GADD45 alpha [K04402]
  GADD45B (101285919): growth arrest and DNA damage-inducible protein GADD45 beta isoform X1 [K04402]
  TP53 (101285670): cellular tumor antigen p53 isoform X2 [K04451]
  AKT2 (101272095): RAC-beta serine/threonine-protein kinase isoform X1 [K04456; EC 2.7.11.1]
  AKT1 (101273316): RAC-alpha serine/threonine-protein kinase isoform X2 [K04456; EC 2.7.11.1]
  AKT3 (101288103): RAC-gamma serine/threonine-protein kinase isoform X2 [K04456; EC 2.7.11.1]
  TCF7L1 (101287223): transcription factor 7-like 1 [K04490]
  TCF7L2 (101288107): transcription factor 7-like 2 isoform X13 [K04491]
  LEF1 (101287631): lymphoid enhancer-binding factor 1 isoform X2 [K04492]
  SMAD2 (101278299): mothers against decapentaplegic homolog 2 isoform X1 [K04500]
  SMAD4 (101285250): mothers against decapentaplegic homolog 4 [K04501]
  CCND1 (101273294): G1/S-specific cyclin-D1 isoform X2 [K04503]
  TGFBR1 (101287555): TGF-beta receptor type-1 isoform X2 [K04674; EC 2.7.11.30]
  CDKN2B (101276528): cyclin-dependent kinase 4 inhibitor B [K04685]
  105748701: cyclin-dependent kinase inhibitor 2B [K04685]
  RPS6KB1 (101283084): ribosomal protein S6 kinase beta-1 isoform X1 [K04688; EC 2.7.11.1]
  RPS6KB2 (101286642): ribosomal protein S6 kinase beta-2 isoform X2 [K04688; EC 2.7.11.1]
  ERBB2 (101283619): receptor tyrosine-protein kinase erbB-2 isoform X1 [K05083; EC 2.7.10.1]
  FGFR2 (101272068): fibroblast growth factor receptor 2 isoform X3 [K05093; EC 2.7.10.1]
  MET (101280136): hepatocyte growth factor receptor isoform X1 [K05099; EC 2.7.10.1]
  HGF (101273491): hepatocyte growth factor isoform X2 [K05460]
  ABCB1 (101279434): ATP-dependent translocase ABCB1 [K05658; EC 7.6.2.2]
  CDH1 (101288322): cadherin-1 isoform X1 [K05689]
  CTNNA1 (101273735): catenin alpha [K05691]
  101279843: catenin alpha [K05691]
  CTNNA2 (101288906): catenin alpha [K05691]
  SHC1 (101276908): SHC-transforming protein 1 isoform X2 [K06279]
  RB1 (101272870): retinoblastoma-associated protein isoform X2 [K06618]
  E2F3 (101269392): transcription factor E2F3 isoform X1 [K06620]
  CDKN1B (101287264): cyclin-dependent kinase inhibitor 1B [K06624]
  CDKN1A (101288384): cyclin-dependent kinase inhibitor 1 [K06625]
  CCNE1 (101272657): G1/S-specific cyclin-E1 [K06626]
  CCNE2 (101285614): G1/S-specific cyclin-E2 isoform X1 [K06626]
  CDH17 (101288417): cadherin 17, LI cadherin [K06811]
  MTOR (101284249): serine/threonine-protein kinase mTOR isoform X1 [K07203; EC 2.7.11.1]
  KRAS (101281897): GTPase KRas isoform X2 [K07827]
  NRAS (101276138): GTPase NRas [K07828]
  RXRA (101270600): retinoic acid receptor RXR-alpha isoform X4 [K08524]
  RXRB (101287304): retinoic acid receptor RXR-beta isoform X4 [K08525]
  RXRG (101289285): retinoic acid receptor RXR-gamma isoform X1 [K08526]
  RARB (101270455): retinoic acid receptor beta isoform X2 [K08528]
  MLH1 (101281519): DNA mismatch repair protein MLH1 [K08734]
  ARAF (101271966): serine/threonine-protein kinase A-Raf isoform X1 [K08845; EC 2.7.11.1]
  CSNK1A1 (101274620): casein kinase I isoform X2 [K08957; EC 2.7.11.1]
  E2F2 (101286856): transcription factor E2F2 isoform X1 [K09389]
  GAB1 (101286927): GRB2-associated-binding protein 1 isoform X2 [K09593]
  JUP (101275133): junction plakoglobin [K10056]
  DDB2 (101270094): DNA damage-binding protein 2 [K10140]
  MUC2 (101275706): mucin-2 [K10955]
  TERT (101289653): telomerase reverse transcriptase isoform X3 [K11126; EC 2.7.7.49]
  SHH (101270161): sonic hedgehog protein [K11988]
  TGFB1 (101286197): transforming growth factor beta-1 proprotein isoform X2 [K13375]
  TGFB2 (101276254): transforming growth factor beta-2 proprotein isoform X1 [K13376]
  TGFB3 (101289027): transforming growth factor beta-3 proprotein [K13377]
  BAK1 (101281395): bcl-2 homologous antagonist/killer isoform X2 [K14021]
  SHC2 (101275665): SHC-transforming protein 2 isoform X1 [K17447]
  SHC3 (101280480): SHC-transforming protein 3 isoform X2 [K17448]
  SHC4 (101289594): SHC-transforming protein 4 isoform X4 [K17449]
  E2F1 (101275686): transcription factor E2F1 isoform X1 [K17454]
  FGF1 (101277714): fibroblast growth factor 1 isoform X2 [K18496]
  FGF2 (101280803): fibroblast growth factor 2 [K18497]
  CDX2 (101278508): homeobox protein CDX-2 [K22234]
  REG4 (101284617): LOW QUALITY PROTEIN: regenerating islet-derived protein 4 [K22244]
  FGF23 (101281525): fibroblast growth factor 23 [K22428]
  FGF21 (101287388): fibroblast growth factor 21 [K22429]
  FGF19 (101272704): fibroblast growth factor 19 [K22603]
  SMAD3 (101288074): mothers against decapentaplegic homolog 3 isoform X1 [K23605]

The pathway described above: Gastric cancer - Orcinus orca (killer whale)
KEGG pathway oor05226
Class: Human Diseases > Cancer: specific types
